Organism: Proteus mirabilis HI4320, genome GCF_000069965.1 (Gammaproteobacteria); 8 of 12 orthologous groups of one pathway present.

- AtpA, FoF1-type ATP synthase, alpha subunit (COG0056; EC 7.1.2.2): PMI_RS15165 (WP_004246592.1, 513 aa)
  ATP + H2O + 4 H(+)(in) = ADP + phosphate + 5 H(+)(out)
- AtpD, FoF1-type ATP synthase, beta subunit (COG0055; EC 7.1.2.2): PMI_RS15175 (WP_004246589.1, 460 aa)
  ATP + H2O + 4 H(+)(in) = ADP + phosphate + 5 H(+)(out)
- AtpG, FoF1-type ATP synthase, gamma subunit (COG0224; EC 7.1.2.2): PMI_RS15170 (WP_004246591.1, 287 aa)
  ATP + H2O + 4 H(+)(in) = ADP + phosphate + 5 H(+)(out)
- AtpH, FoF1-type ATP synthase, delta subunit (COG0712; EC 7.1.2.2): PMI_RS15160 (WP_004246594.1, 177 aa)
  ATP + H2O + 4 H(+)(in) = ADP + phosphate + 5 H(+)(out)
- AtpC, FoF1-type ATP synthase, epsilon subunit (COG0355; EC 7.1.2.2): PMI_RS15180 (WP_004246588.1, 138 aa)
  ATP + H2O + 4 H(+)(in) = ADP + phosphate + 5 H(+)(out)
- AtpB, FoF1-type ATP synthase, membrane subunit a (COG0356; EC 7.1.2.2): PMI_RS15145 (WP_004246597.1, 274 aa)
  ATP + H2O + 4 H(+)(in) = ADP + phosphate + 5 H(+)(out)
- AtpF, FoF1-type ATP synthase, membrane subunit b or b' (COG0711; EC 7.1.2.2): PMI_RS15155 (WP_004246595.1, 156 aa)
  ATP + H2O + 4 H(+)(in) = ADP + phosphate + 5 H(+)(out)
- AtpI, FoF1-type ATP synthase accessory protein AtpI (COG3312; EC 7.1.2.2): PMI_RS15140 (WP_004246598.1, 125 aa)
  ATP + H2O + 4 H(+)(in) = ADP + phosphate + 5 H(+)(out)
Not found in this genome: AtpE (COG0636), AtpZ (COG5336), Atp1 (COG5756), AtpR (COG5757)

Pathway or system: FoF1-type ATP synthase.
